One subsystem of AGORA2 Scardovia inopinata F0304, a genome-scale metabolic model of Scardovia inopinata F0304, version 2.01: 20 reactions and 14 genes.

1. Deoxyribokinase, EC 2.7.1.15
   ATP + 2-deoxy-D-ribose => 2-deoxy-D-ribose 5-phosphate(2-) + ADP + H+  (cytosol)
   Genes: g.2728.peg.491

2. 2-dehydro-3-deoxy-phosphogluconate aldolase, EC 4.1.2.14
   2-Dehydro-3-deoxy-D-gluconate 6-phosphate => Glyceraldehyde 3-phosphate + Pyruvate  (cytosol)

3. phosphoketolase, EC 4.1.2.9
   phosphate + D-xylulose 5-phosphate(2-) <=> Acetyl phosphate + Glyceraldehyde 3-phosphate + H2O  (cytosol)

4. Transaldolase, EC 2.2.1.2
   Glyceraldehyde 3-phosphate + Sedoheptulose 7-phosphate <=> D-Erythrose 4-phosphate + D-Fructose 6-phosphate  (cytosol)
   Genes: 641146.3.777_41.peg

5. Sedoheptulose 1,7-bisphosphate D-glyceraldehyde-3-phosphate-lyase, EC 4.1.2.13
   Sedoheptulose 1,7-bisphosphate <=> Dihydroxyacetone phosphate + D-Erythrose 4-phosphate  (cytosol)
   Genes: g.2728.peg.1292

6. Transketolase, EC 2.2.1.1
   D-Erythrose 4-phosphate + D-xylulose 5-phosphate(2-) <=> D-Fructose 6-phosphate + Glyceraldehyde 3-phosphate  (cytosol)
   Genes: 641146.3.778_42.peg

7. Transketolase, EC 2.2.1.1
   alpha-D-Ribose 5-phosphate + D-xylulose 5-phosphate(2-) <=> Glyceraldehyde 3-phosphate + Sedoheptulose 7-phosphate  (cytosol)
   Genes: 641146.3.778_42.peg

8. ATPSedoheptulose 7-phosphate 1-phosphotransferase, EC 2.7.1.11
   ATP + Sedoheptulose 7-phosphate => ADP + H+ + Sedoheptulose 1,7-bisphosphate  (cytosol)
   Genes: g.2728.peg.246

9. beta-D-Glucose-6-phosphateNADP+ 1-oxoreductase, EC 1.1.1.49
   beta-D-glucose 6-phosphate + NADP+ <=> 6-phospho-D-glucono-1,5-lactone + H+ + NADPH  (cytosol)
   Genes: 641146.3.140_46.peg

10. Glucose 6-Phosphate Dehydrogenase, EC 1.1.1.363, 1.1.1.49
   D-Glucose 6-phosphate + NADP+ <=> 6-phospho-D-glucono-1,5-lactone + H+ + NADPH  (cytosol)
   Genes: 641146.3.140_46.peg

11. 6-Phosphogluconolactonase, EC 3.1.1.31
   6-phospho-D-glucono-1,5-lactone + H2O => 6-Phospho-D-gluconate + H+  (cytosol)
   Genes: 641146.3.138_31.peg

12. Phosphogluconate Dehydrogenase, EC 1.1.1.351, 1.1.1.44
   6-Phospho-D-gluconate + NADP+ => CO2 + NADPH + D-ribulose 5-phosphate(2-)  (cytosol)
   Genes: 641146.3.134_18.peg

13. Ribulose 5-Phosphate 3-Epimerase, EC 5.1.3.1
   D-ribulose 5-phosphate(2-) <=> D-xylulose 5-phosphate(2-)  (cytosol)
   Genes: g.2728.peg.1190

14. Ribose-5-Phosphate Isomerase, EC 5.3.1.6
   alpha-D-Ribose 5-phosphate <=> D-ribulose 5-phosphate(2-)  (cytosol)
   Genes: 641146.3.1376_39.peg

15. beta-D-Glucose:NAD+ 1-oxoreductase, EC 1.1.1.47
   beta D-glucose + NAD+ <=> Gluconolactone + H+ + NADH  (cytosol)
   Genes: 641146.3.1135_16.peg

16. beta-D-Glucose:NADP+ 1-oxoreductase, EC 1.1.1.47
   beta D-glucose + NADP+ <=> Gluconolactone + H+ + NADPH  (cytosol)
   Genes: 641146.3.1135_16.peg

17. Ribokinase, EC 2.7.1.15
   ATP + D-ribose => ADP + H+ + alpha-D-Ribose 5-phosphate  (cytosol)
   Genes: g.2728.peg.491

18. Phosphoribosylpyrophosphate Synthetase, EC 2.7.6.1
   ATP + alpha-D-Ribose 5-phosphate <=> AMP + H+ + 5-Phospho-alpha-D-ribose 1-diphosphate  (cytosol)
   Genes: g.2728.peg.598

19. D-Ribulokinase, EC 2.7.1.47
   ATP + D-ribulose => ADP + H+ + D-ribulose 5-phosphate(2-)  (cytosol)
   Genes: g.2728.peg.934

20. Xylulokinase, EC 2.7.1.17
   ATP + D-xylulose => ADP + H+ + D-xylulose 5-phosphate(2-)  (cytosol)
   Genes: g.2728.peg.1141

Genes: g.2728.peg.491, g.2728.peg.1292, 641146.3.140_46.peg, 641146.3.134_18.peg, 641146.3.1135_16.peg, g.2728.peg.246, 641146.3.138_31.peg, g.2728.peg.598, g.2728.peg.934, g.2728.peg.1190, 641146.3.1376_39.peg, 641146.3.777_41.peg, 641146.3.778_42.peg, g.2728.peg.1141

Subsystem: Pentose phosphate pathway